Pathway: Notch signaling pathway - Falco cherrug (Saker falcon)
KEGG pathway fch04330
Organism: Falco cherrug (Saker falcon) (Eukaryotes > Animals > Birds > Falconiformes)
Projected from a reference pathway through KEGG orthologs, so not all of it need apply to this organism.
Class: Environmental Information Processing > Signal transduction

Interactions and regulation (reference wiring, genes placed by orthology)
LFNG/RFNG/MFNG activates and inhibits NOTCH1/NOTCH2/102059445 [NOTCH3].
NOTCH1/NOTCH2/102059445 [NOTCH3] activates DTX1 group (DTX1, DTX2, DTX3L, DTX4).
NOTCH1/NOTCH2/102059445 [NOTCH3] is linked to RBPJ/RBPJL via Notch intracellular domain.
RBPJ/RBPJL induces expression of HES1 group (HES1, 102058545 [HES5], 102058372 [HES5], 114015478 [HES5]), HEY1/HEYL/HEY2 and NRARP.
RBPJ/RBPJL binds SNW1.
DLL4/DLL1 activates NOTCH1/NOTCH2/102059445 [NOTCH3].
JAG1/JAG2 activates and inhibits NOTCH1/NOTCH2/102059445 [NOTCH3].
ADAM17 activates NOTCH1/NOTCH2/102059445 [NOTCH3].
NUMB inhibits NOTCH1/NOTCH2/102059445 [NOTCH3].
ITCH inhibits NOTCH1/NOTCH2/102059445 [NOTCH3] by ubiquitination.
The complex of 102052935 [APH1] + PSEN1/PSEN2 + NCSTN activates NOTCH1/NOTCH2/102059445 [NOTCH3].
The complex of CREBBP group (CREBBP, EP300, KAT2A, KAT2B) + MAML3/MAML2/MAML1 activates RBPJ/RBPJL.
DVL3/DVL1 inhibits NOTCH1/NOTCH2/102059445 [NOTCH3].
SPEN inhibits RBPJ/RBPJL.
The complex of HDAC1/HDAC2 + CTBP2/CTBP1/102050234 [CTBP] inhibits RBPJ/RBPJL.
HES1 inhibits RBPJ/RBPJL.
The complex of HDAC1/HDAC2 + TLE3 group (TLE3, TLE1, TLE4, TLE2, 102054414 [GRO]) inhibits RBPJ/RBPJL.
The complex of HDAC1/HDAC2 + CIRSR + NCOR2 inhibits RBPJ/RBPJL.
NRARP inhibits RBPJ/RBPJL.
ATXN1/ATXN1L inhibits RBPJ/RBPJL.

Genes
DLL4 (102059352): delta-like protein 4 [K06051]
DLL1 (102050284): delta-like protein 1 [K06051]
JAG1 (102047599): protein jagged-1 [K06052]
JAG2 (102058901): protein jagged-2 [K21635]
LFNG (102047108): beta-1,3-N-acetylglucosaminyltransferase lunatic fringe [K05948; EC 2.4.1.222]
RFNG (102054672): beta-1,3-N-acetylglucosaminyltransferase radical fringe [K05948; EC 2.4.1.222]
MFNG (102059881): beta-1,3-N-acetylglucosaminyltransferase manic fringe isoform X2 [K05948; EC 2.4.1.222]
NOTCH1 (102047537): neurogenic locus notch homolog protein 1 isoform X1 [K02599]
NOTCH2 (102046116): neurogenic locus notch homolog protein 2 isoform X1 [K20994]
102059445: neurogenic locus notch homolog protein 3 [K20995]
RBPJ (102046417): recombining binding protein suppressor of hairless isoform X2 [K06053]
RBPJL (102055604): recombining binding protein suppressor of hairless-like protein [K06053]
HES1 (102046674): transcription factor HES-1 [K06054]
102058545: transcription factor HES-5-like [K06055]
102058372: transcription factor HES-5 [K06055]
114015478: LOW QUALITY PROTEIN: transcription factor HES-5-like [K06055]
HEY1 (102050550): hairy/enhancer-of-split related with YRPW motif protein 1 [K09091]
HEYL (102052922): hairy/enhancer-of-split related with YRPW motif-like protein [K09091]
HEY2 (102054983): hairy/enhancer-of-split related with YRPW motif protein 2 [K09091]
NRARP (102060257): notch-regulated ankyrin repeat-containing protein [K26480]
DVL3 (102058771): segment polarity protein dishevelled homolog DVL-3 [K02353]
DVL1 (102050159): LOW QUALITY PROTEIN: segment polarity protein dishevelled homolog DVL-1 [K02353]
NUMB (102052439): protein numb homolog isoform X8 [K06057]
ITCH (102049631): E3 ubiquitin-protein ligase Itchy homolog [K05632; EC 2.3.2.26]
DTX1 (102048103): E3 ubiquitin-protein ligase DTX1 [K06058; EC 2.3.2.27]
DTX2 (102057577): probable E3 ubiquitin-protein ligase DTX2 isoform X4 [K06058; EC 2.3.2.27]
DTX3L (102049156): E3 ubiquitin-protein ligase DTX3L [K06058; EC 2.3.2.27]
DTX4 (102058108): LOW QUALITY PROTEIN: E3 ubiquitin-protein ligase DTX4 [K06058; EC 2.3.2.27]
ADAM17 (102055911): disintegrin and metalloproteinase domain-containing protein 17 isoform X3 [K06059; EC 3.4.24.86]
PSEN1 (102052047): presenilin-1 isoform X4 [K04505; EC 3.4.23.-]
PSEN2 (102052189): presenilin-2 isoform X1 [K04522; EC 3.4.23.-]
NCSTN (102058533): nicastrin [K06171]
102052935: gamma-secretase subunit Aph-1b-like [K06172]
MAML3 (102053698): mastermind-like protein 3 [K06061]
MAML2 (102048839): mastermind-like protein 2 [K06061]
MAML1 (102055661): mastermind-like protein 1 [K06061]
CREBBP (102056653): LOW QUALITY PROTEIN: CREB-binding protein [K04498; EC 2.3.1.48]
EP300 (102045802): histone acetyltransferase p300 isoform X2 [K04498; EC 2.3.1.48]
KAT2A (102046828): histone acetyltransferase KAT2A [K06062; EC 2.3.1.48]
KAT2B (102057415): histone acetyltransferase KAT2B isoform X1 [K06062; EC 2.3.1.48]
SNW1 (102059627): SNW domain-containing protein 1 [K06063]
CTBP2 (102046263): C-terminal-binding protein 2 isoform X1 [K04496; EC 1.1.1.428]
102050234: C-terminal-binding protein 2 [K04496; EC 1.1.1.428]
CTBP1 (102059033): C-terminal-binding protein 1 isoform X4 [K04496; EC 1.1.1.428]
TLE3 (102056625): transducin-like enhancer protein 3 isoform X2 [K04497]
TLE1 (102054629): transducin-like enhancer protein 1 isoform X1 [K04497]
TLE4 (102048994): transducin-like enhancer protein 4 [K04497]
TLE2 (102054591): transducin-like enhancer protein 2 isoform X1 [K04497]
102054414: LOW QUALITY PROTEIN: transducin-like enhancer protein 1 [K04497]
NCOR2 (102052135): nuclear receptor corepressor 2 [K06065]
CIRSR (102051831): corepressor interacting with RBPJ 1 isoform X1 [K06066]
SPEN (102053517): LOW QUALITY PROTEIN: msx2-interacting protein [K25100]
HDAC1 (102055405): histone deacetylase 1 [K06067; EC 3.5.1.98]
HDAC2 (102057203): histone deacetylase 2 [K06067; EC 3.5.1.98]
ATXN1 (102049807): ataxin-1 [K23616]
ATXN1L (102059831): ataxin-1-like isoform X1 [K23616]
